PpGpp biosynthesis in Bacillus infantis NRRL B-14911

Class: Purine metabolism. Proteins placed by automatic annotation (unreviewed entries).

Sub-pathway: ppGpp from GTP
Step 1 of 2: GTP diphosphokinase (EC 2.7.6.5). Genes: N288_18835 (U5LDV0)
  GTP + ATP = guanosine 3'-diphosphate 5'-triphosphate + AMP [RHEA:22088]

Not placed at a step:
Other members. Genes: N288_07720 (U5L6L3)
